EMBL GEMs Pseudomonas guineae LMG 24016: Folate biosynthesis
Organism: Pseudomonas guineae LMG 24016
3 reactions and 2 genes.
The model file names no subsystems; reactions are grouped by the subsystem or pathway that their identifiers have in BiGG, VMH, KEGG or MetaCyc, so a group may be only a fragment of its pathway.

reaction | equation | compartment | EC | gene rule | PMID
DHNPA_1: Dihydroneopterin aldolase | Dihydroneopterin → Glycolaldehyde + 2 Amino 4 hydroxy 6 hydroxymethyl 7 8 dihydropteridine | cytosol | - | - | -
DHPS: Dihydropteroate synthase | 4-Aminobenzoate + 2 Amino 4 hydroxy 6 hydroxymethyl 7 8 dihydropteridine → Dihydropteroate + H2O | cytosol | - | WP_090243751.1 | -
PABB | Chorismate + Ammonium → 4-amino-4-deoxychorismate + H2O | cytosol | 2.6.1.85 | WP_090241752.1 | -